One subsystem of EMBL GEMs Gillisia limnaea DSM 15749, a genome-scale metabolic model of Gillisia limnaea DSM 15749: 3 reactions and 2 genes.
The model file names no subsystems; reactions are grouped by the subsystem or pathway that their identifiers have in BiGG, VMH, KEGG or MetaCyc, so a group may be only a fragment of its pathway.

reaction | equation | compartment | EC | gene rule | PMID
Dihydroneopterin aldolase | Dihydroneopterin => Glycolaldehyde + 2 Amino 4 hydroxy 6 hydroxymethyl 7 8 dihydropteridine | cytosol | - | WP_006989036.1 | -
Dihydropteroate synthase | 4-Aminobenzoate + 2 Amino 4 hydroxy 6 hydroxymethyl 7 8 dihydropteridine => Dihydropteroate + H2O | cytosol | - | WP_006989848.1 | -
PABB | Chorismate + Ammonium => 4-amino-4-deoxychorismate + H2O | cytosol | 2.6.1.85 | - | -

Genes: WP_006989036.1, WP_006989848.1

Subsystem: Folate biosynthesis